Cell cycle organisation > organelle division > plastid division > dynamin-like protein (ARC5)
Ceratophyllum demersum, MapMan bin assignment (PLAZA 5.0)

Identifier: 13.6.1.3
Parent bin: Cell cycle organisation > organelle division > plastid division

Genes assigned to this bin (1):
- CDE08G0927
